# Amino acid metabolism > degradation > branched-chain amino acid > acyl-CoA dehydrogenase oxidation > ETF electron transfer flavoprotein heterodimer

Organism: Elaeis guineensis
Source: MapMan bin assignment (PLAZA 5.0)

Amino acid metabolism > degradation > branched-chain amino acid > acyl-CoA dehydrogenase oxidation > ETF electron transfer flavoprotein heterodimer > subunit alpha (1):
- p5.00_sc00009_p0019

Amino acid metabolism > degradation > branched-chain amino acid > acyl-CoA dehydrogenase oxidation > ETF electron transfer flavoprotein heterodimer > subunit beta (1):
- p5.00_sc00202_p0009

Identifier: 4.2.7.8.1
Parent bin: Amino acid metabolism > degradation > branched-chain amino acid > acyl-CoA dehydrogenase oxidation
Child terms with annotated genes: Amino acid metabolism > degradation > branched-chain amino acid > acyl-CoA dehydrogenase oxidation > ETF electron transfer flavoprotein heterodimer > subunit alpha (1); Amino acid metabolism > degradation > branched-chain amino acid > acyl-CoA dehydrogenase oxidation > ETF electron transfer flavoprotein heterodimer > subunit beta (1)
